Glycine biosynthesis in Sphingomonas spermidinifaciens

Class: Amino-acid biosynthesis. Proteins placed by automatic annotation (unreviewed entries).

Sub-pathway: glycine from L-serine
Step 1 of 1: glycine hydroxymethyltransferase (EC 2.1.2.1). Genes: glyA (COC42_10880, A0A2A4B2M9)
  (6R)-5,10-methylene-5,6,7,8-tetrahydrofolate + glycine + H2O = (6S)-5,6,7,8-tetrahydrofolate + L-serine [RHEA:15481]
